A KEGG organism pathway
Organism: Eubacterium callanderi (Prokaryotes > Bacteria > Clostridia > Eubacterium)
Genes are placed on KEGG's reference pathway by orthology. The organism may not use every step.

Reactions
- Hydrogen selenide => Selenophosphoric acid. ATP + Hydrogen selenide + H2O <=> AMP + Selenophosphoric acid + Orthophosphate (R03595, EC 2.7.9.3). Catalysed by selenide, water dikinase: ELI_2433.
- L-Selenocysteine => L-Selenocystathionine. O-Phosphorylhomoserine + L-Selenocysteine <=> L-Selenocystathionine + Orthophosphate (R04944, EC 2.5.1.48). Catalysed by cystathionine gamma-synthase: ELI_3636.
- L-Selenocystathionine => Selenohomocysteine. L-Selenocystathionine + H2O <=> Selenohomocysteine + Ammonia + Pyruvate (R04941, EC 4.4.1.13). Catalysed by cysteine-S-conjugate beta-lyase: ELI_3637.
- Selenohomocysteine => L-Selenomethionine. Selenohomocysteine + 5-Methyltetrahydropteroyltri-L-glutamate <=> L-Selenomethionine + Tetrahydropteroyltri-L-glutamate (R09365, EC 2.1.1.13). Catalysed by 5-methyltetrahydrofolate--homocysteine methyltransferase: ELI_3641.
- L-Selenomethionine => Selenomethionyl-tRNA(Met). ATP + L-Selenomethionine + tRNA(Met) <=> AMP + Diphosphate + Selenomethionyl-tRNA(Met) (R04773, EC 6.1.1.10). Catalysed by methionyl-tRNA synthetase: ELI_0293, ELI_4572.
- L-Selenocysteine => L-Selenocystathionine. O-Succinyl-L-homoserine + L-Selenocysteine <=> L-Selenocystathionine + Succinate (R04946, EC 2.5.1.48). Catalysed by cystathionine gamma-synthase: ELI_3636.
- Selenate => Selenite. Selenite + H2O + Ferricytochrome c <=> Selenate + Ferrocytochrome c (R07229, EC 1.97.1.9). Catalysed by putative selenate reductase: ELI_2448.
- Selenite => Hydrogen selenide. Hydrogen selenide + 3 NADP+ + 3 H2O <=> Selenite + 3 NADPH + 5 H+ (R03596, EC 1.8.1.9). Catalysed by thioredoxin reductase (NADPH): ELI_0034, ELI_0642, ELI_0643, ELI_3473, ELI_4358.
- Methylselenic acid => Methaneselenol. 2 NADPH + 2 H+ + Methylselenic acid <=> 2 NADP+ + 2 H2O + Methaneselenol (R09372, EC 1.8.1.9). Catalysed by thioredoxin reductase (NADPH): ELI_0034, ELI_0642, ELI_0643, ELI_3473, ELI_4358.

This pathway is Selenocompound metabolism - Eubacterium callanderi.
KEGG pathway elm00450
Class: Metabolism > Metabolism of other amino acids
